Organism: Aureispira CCB-E, genome GCF_031326345.1 (Bacteroidota); 16 of 23 orthologous groups of one pathway present.

- AroGA, 3-deoxy-D-arabino-heptulosonate 7-phosphate (DAHP) synthase (COG2876; EC 2.5.1.54): QP953_RS01165 (WP_052596413.1, 337 aa), QP953_RS05190 (WP_309554187.1, 356 aa), QP953_RS14815 (WP_309551561.1, 362 aa)
  D-erythrose 4-phosphate + phosphoenolpyruvate + H2O = 7-phospho-2-dehydro-3-deoxy-D-arabino-heptonate + phosphate
- AroB, 3-dehydroquinate synthetase (COG0337; EC 4.2.3.4): QP953_RS04365 (WP_309554090.1, 351 aa)
  7-phospho-2-dehydro-3-deoxy-D-arabino-heptonate = 3-dehydroquinate + phosphate
- AroQ, 3-dehydroquinate dehydratase (COG0757; EC 4.2.1.10): QP953_RS09895 (WP_052598560.1, 137 aa)
  3-dehydroquinate = 3-dehydroshikimate + H2O
- AroE, Shikimate 5-dehydrogenase (COG0169; EC 1.1.1.25): QP953_RS28235 (WP_309553605.1, 251 aa)
  shikimate + NADP(+) = 3-dehydroshikimate + NADPH + H(+)
- AroK, Shikimate kinase (COG0703; EC 2.7.1.71): QP953_RS16605 (WP_309551925.1, 396 aa)
  shikimate + ATP = 3-phosphoshikimate + ADP + H(+)
- AroA, 5-enolpyruvylshikimate-3-phosphate synthase (COG0128; EC 2.5.1.19): QP953_RS01160 (WP_309553702.1, 405 aa)
  3-phosphoshikimate + phosphoenolpyruvate = 5-O-(1-carboxyvinyl)-3-phosphoshikimate + phosphate
- AroC, Chorismate synthase (COG0082; EC 4.2.3.5): QP953_RS04360 (WP_309554088.1, 359 aa)
  5-O-(1-carboxyvinyl)-3-phosphoshikimate = chorismate + phosphate
- PheA, Chorismate mutase (COG1605; EC 5.4.99.5): QP953_RS05190 (WP_309554187.1, 356 aa), QP953_RS14815 (WP_309551561.1, 362 aa)
  chorismate = prephenate
- PheA2, Prephenate dehydratase (COG0077; EC 4.2.1.51): QP953_RS05185 (WP_309554186.1, 282 aa)
  prephenate + H(+) = 3-phenylpyruvate + CO2 + H2O
- TrpE, Anthranilate/para-aminobenzoate synthases component I (COG0147): QP953_RS01200 (WP_309553707.1, 467 aa), QP953_RS04740 (WP_309554129.1, 440 aa)
- PabA, Anthranilate/para-aminobenzoate synthase component II (glutamine amidotransferase) (COG0512): QP953_RS00215 (WP_052600255.1, 197 aa), QP953_RS01195 (WP_309553706.1, 200 aa)
- TrpD, Anthranilate phosphoribosyltransferase glycosyltransferase domain (COG0547; EC 2.4.2.18): QP953_RS01190 (WP_052596420.1, 329 aa)
  N-(5-phospho-beta-D-ribosyl)anthranilate + diphosphate = 5-phospho-alpha-D-ribose 1-diphosphate + anthranilate
- TrpF, Phosphoribosylanthranilate isomerase (COG0135; EC 5.3.1.24): QP953_RS01180 (WP_309553704.1, 203 aa), QP953_RS09475 (WP_052592720.1, 217 aa)
  N-(5-phospho-beta-D-ribosyl)anthranilate = 1-(2-carboxyphenylamino)-1-deoxy-D-ribulose 5-phosphate
- TrpC, Indole-3-glycerol phosphate synthase (COG0134; EC 4.1.1.48): QP953_RS01185 (WP_309553705.1, 272 aa)
  1-(2-carboxyphenylamino)-1-deoxy-D-ribulose 5-phosphate + H(+) = (1S,2R)-1-C-(indol-3-yl)glycerol 3-phosphate + CO2 + H2O
- TrpA, Tryptophan synthase alpha chain (COG0159; EC 4.2.1.20): QP953_RS01170 (WP_309553703.1, 262 aa)
  (1S,2R)-1-C-(indol-3-yl)glycerol 3-phosphate + L-serine = D-glyceraldehyde 3-phosphate + L-tryptophan + H2O
- TrpB, Tryptophan synthase beta chain (COG0133; EC 4.2.1.20): QP953_RS01175 (WP_052596415.1, 392 aa)
  (1S,2R)-1-C-(indol-3-yl)glycerol 3-phosphate + L-serine = D-glyceraldehyde 3-phosphate + L-tryptophan + H2O
Not found in this genome: AroG1 (COG0722), AroG2 (COG3200), AroD (COG0710), AroK2 (COG1685), AroH (COG4401), TyrA (COG0287), TrpB2 (COG1350)

Pathway or system: Aromatic amino acid biosynthesis.
